sucrose degradation III (sucrose invertase)

Organism: Oropetium thomaeum
Source: OthomaeumCyc enzyme list, placed on PMN pathways by enzyme name (computationally predicted pathway/genome database)

Identifier: PWY-621
Synonyms: sucrose mobilization
Pathway class: Sucrose Degradation
Part of: superpathway of sucrose and starch metabolism I (non-photosynthetic tissue)
Evidence in the reference record: computational

Summary (from the reference record of this pathway):
In plants, sucrose is cleaved by either invertase or sucrose synthase. Invertase activity is found in the cytoplasm, vacuole, and apoplast, whereas sucrose cleavage by sucrose synthase is only found in the cytoplasm. Hexoses derived from sucrose degradation are used to meet the energy and substrate requirements for plant growth or are used in the synthesis of fructans, starch, and cellulose.

Steps:
1. sucrose + H2O => β-D-fructofuranose + D-glucopyranose (EC 3.2.1.26, 3.2.1.48; 3.2.1.48-RXN)
   no enzyme is linked to this step in the database
2. D-glucopyranose + ATP => D-glucopyranose 6-phosphate + ADP + H+ (EC 2.7.1.1, 2.7.1.2; GLUCOKIN-RXN)
   enzyme: hexokinase, encoded by Oropetium_20150105_13858, Oropetium_20150105_07360, Oropetium_20150105_09920, Oropetium_20150105_03612, Oropetium_20150105_05270, Oropetium_20150105_12454, Oropetium_20150105_03160
3. α-D-glucose 6-phosphate <=> β-D-fructofuranose 6-phosphate (EC 5.3.1.9; PGLUCISOM-RXN)
   enzyme: glucose-6-phosphate isomerase, encoded by Oropetium_20150105_05641, Oropetium_20150105_07742, Oropetium_20150105_26861
4. β-D-fructofuranose + ATP => H+ + β-D-fructofuranose 6-phosphate + ADP (EC 2.7.1.4; FRUCTOKINASE-RXN)
   enzyme: fructokinase, encoded by Oropetium_20150105_13722, Oropetium_20150105_13053, Oropetium_20150105_12802, Oropetium_20150105_15913, Oropetium_20150105_19326, Oropetium_20150105_08499
   follows step 1

Genes (16): Oropetium_20150105_13858, Oropetium_20150105_07360, Oropetium_20150105_09920, Oropetium_20150105_03612, Oropetium_20150105_05270, Oropetium_20150105_12454, Oropetium_20150105_03160, Oropetium_20150105_05641, Oropetium_20150105_07742, Oropetium_20150105_26861, Oropetium_20150105_13722, Oropetium_20150105_13053, Oropetium_20150105_12802, Oropetium_20150105_15913, Oropetium_20150105_19326, Oropetium_20150105_08499
